Complex: Predicted complex CGGBP1-GPX1-SPIN1-SPIN2B and others
Organism: Homo sapiens
Complex Portal accession: CPX-23744

Components:
GPX1 (Glutathione peroxidase 1, UniProt P07203)
SPIN4 (Spindlin-4, UniProt Q56A73)
SPIN3 (Spindlin-3, UniProt Q5JUX0)
YRDC (Threonylcarbamoyl-AMP synthase, UniProt Q86U90)
SPIN2B (Spindlin-2B, UniProt Q9BPZ2)
SPINDOC (Spindlin interactor and repressor of chromatin-binding protein, UniProt Q9BUA3)
XPNPEP1 (Xaa-Pro aminopeptidase 1, UniProt Q9NQW7)
CGGBP1 (CGG triplet repeat-binding protein 1, UniProt Q9UFW8)
SPIN1 (Spindlin-1, UniProt Q9Y657)

hu.MAP: huMAP3_11058.1
Evidence: machine learning method evidence used in automatic assertion (ECO:0008004)